Organism: Streptomyces swartbergensis. Proteins placed by automatic annotation (unreviewed entries).

Sub-pathway: (S)-allantoin from urate
Step 1 of 3: factor independent urate hydroxylase (EC 1.7.3.3). Genes: CA983_23725 (A0A243RZV4)
  urate + O2 + H2O = 5-hydroxyisourate + H2O2 [RHEA:21368]

Pathway: urate degradation (purine metabolism) in Streptomyces swartbergensis.
